Organism: Cyanidioschyzon merolae
Source: MapMan bin assignment (Mercator4 X4, Ensembl Plants 39)

Endomembrane system (4):
- CYME_CMO086C (similar to microsomal signal peptidase)
- CYME_CMH005C (hypothetical protein)
- CYME_CMB142C (similar to S2P metalloprotease)
- CYME_CMS130C (probable signal peptidase I)

Mitochondrion (8):
- CYME_CMQ222C (presequence protease)
- CYME_CMA107C (probable proline aminopeptidase P)
- CYME_CMA132C (unknown metallopeptidase)
- CYME_CMR326C (similar to inner mitochondrial membrane peptidase Imp2p)
- CYME_CMR333C (similar to inner mitochondrial membrane peptidase Imp2p)
- CYME_CMM104C (mitochondrial processing peptidase beta subunit, precursor)
- CYME_CMB077C (similar to mitochondrial inner membrane protease IMP1)
- CMK260C

Plastid (3):
CYME_CMB139C, CYME_CMQ013C, CYME_CMR030C

MapMan bin: Protein modification > peptide maturation
Identifier: 18.14
Parent bin: Protein modification
Child terms with annotated genes: Protein modification > peptide maturation > endomembrane system (4); Protein modification > peptide maturation > mitochondrion (8); Protein modification > peptide maturation > plastid (3)
